Pathway: Oxidative phosphorylation - Mycobacterium sp. MCS
KEGG pathway mmc00190
Organism: Mycobacterium sp. MCS (Prokaryotes > Bacteria > Actinomycetota > Mycobacterium)
The steps and any description are KEGG's general ones. This genome's genes are matched to them by orthology.
Class: Metabolism > Energy metabolism

[Reactions]
Succinate + Quinone => Fumarate + Hydroquinone. Quinone + Succinate <=> Hydroquinone + Fumarate (R02164, EC 1.3.5.1). Catalysed by succinate dehydrogenase flavoprotein subunit: Mmcs_0253, Mmcs_1228, Mmcs_1635; succinate dehydrogenase iron-sulfur subunit: Mmcs_0252, Mmcs_1227; succinate dehydrogenase cytochrome b subunit: Mmcs_1230; succinate dehydrogenase membrane anchor subunit: Mmcs_1229.
Ubiquinone + NADH + H+ => Ubiquinol + NAD+. Ubiquinone + NADH + H+ + 4 H+ <=> Ubiquinol + NAD+ + 4 H+ (R11945, EC 7.1.1.2). Catalysed by NADH-quinone oxidoreductase subunit A: Mmcs_1580; NADH-quinone oxidoreductase subunit B: Mmcs_1579; NADH-quinone oxidoreductase subunit C: Mmcs_1578; NADH-quinone oxidoreductase subunit D: Mmcs_1577; NADH-quinone oxidoreductase subunit E: Mmcs_1576; NADH-quinone oxidoreductase subunit F: Mmcs_1575; NADH-quinone oxidoreductase subunit G: Mmcs_1574; NADH-quinone oxidoreductase subunit H: Mmcs_1573; NADH-quinone oxidoreductase subunit I: Mmcs_1572; NADH-quinone oxidoreductase subunit J: Mmcs_1571; NADH-quinone oxidoreductase subunit K: Mmcs_1570; NADH-quinone oxidoreductase subunit L: Mmcs_1566; NADH-quinone oxidoreductase subunit M: Mmcs_1565; NADH-quinone oxidoreductase subunit N: Mmcs_1564.

[Other genes on the map]
Mmcs_2801: NADH dehydrogenase [K03885; EC 1.6.5.9]
Mmcs_4268: FAD-dependent pyridine nucleotide-disulfide oxidoreductase [K03885; EC 1.6.5.9]
Mmcs_0707: FAD-dependent pyridine nucleotide-disulfide oxidoreductase [K03885; EC 1.6.5.9]
Mmcs_2881: FAD-dependent pyridine nucleotide-disulfide oxidoreductase [K03885; EC 1.6.5.9]
Mmcs_4270: FAD-dependent pyridine nucleotide-disulfide oxidoreductase [K03885; EC 1.6.5.9]
Mmcs_3293: menaquinol-cytochrome c reductase iron-sulfur subunit precursor [K03890; EC 7.1.1.8]
Mmcs_3294: menaquinol-cytochrome c reductase cytochrome b subunit precursor [K03891; EC 7.1.1.8]
Mmcs_3292: menaquinol-cytochrome c reductase cytochrome c1 subunit precursor [K03889; EC 7.1.1.8]
Mmcs_2415: protoheme IX farnesyltransferase [K02257; EC 2.5.1.141]
Mmcs_3297: putative conserved integral membrane protein [K27109; EC 7.1.1.9]
Mmcs_3291: cytochrome c oxidase, subunit III [K02276; EC 7.1.1.9]
Mmcs_1852: Cytochrome-c oxidase [K02274; EC 7.1.1.9]
Mmcs_3438: Cytochrome-c oxidase [K02274; EC 7.1.1.9]
Mmcs_3298: cytochrome c oxidase, subunit II [K02275; EC 7.1.1.9]
Mmcs_2429: cytochrome oxidase assembly [K02259; EC 1.17.99.9]
Mmcs_3036: cytochrome bd quinol oxidase subunit 1 apoprotein [K00425; EC 7.1.1.7]
Mmcs_3037: cytochrome bd quinol oxidase subunit 2 apoprotein [K00426; EC 7.1.1.7]
Mmcs_3878: ATP synthase F1 subcomplex alpha subunit [K02111; EC 7.1.2.2, 7.2.2.1]
Mmcs_3876: ATP synthase F1, beta subunit [K02112; EC 7.1.2.2, 7.2.2.1]
Mmcs_3877: ATP synthase F1 subcomplex gamma subunit [K02115]
Mmcs_3879: ATP synthase F0 subcomplex B subunit / ATP synthase F1 subcomplex delta subunit [K02109, K02113]
Mmcs_3875: ATP synthase F1, epsilon subunit [K02114]
Mmcs_3882: ATP synthase F0, A subunit [K02108]
Mmcs_3880: H+-transporting two-sector ATPase, B/B' subunit [K02109]
Mmcs_3881: ATP synthase F0 subcomplex C subunit [K02110]
Mmcs_4779: Inorganic diphosphatase [K01507; EC 3.6.1.1]
Mmcs_1925: Polyphosphate kinase [K00937; EC 2.7.4.1]
Mmcs_0796: protein of unknown function DUF344 [K22468; EC 2.7.4.34]

[Modules complete in this genome]
NADH:quinone oxidoreductase, prokaryotes (M00144)
Succinate dehydrogenase, prokaryotes (M00149)
Cytochrome bc1 complex respiratory unit (M00151)
Cytochrome c oxidase, prokaryotes (M00155)
F-type ATPase, prokaryotes and chloroplasts (M00157)
